Organism: Gossypium lobatum. Proteins placed by automatic annotation (unreviewed entries).

Member: chlorophyllase (EC 3.1.1.14). Genes: Golob_004337 (A0A7J8N170)
  a chlorophyll + H2O = a chlorophyllide + phytol + H(+) [RHEA:19605]
Other members. Genes: Golob_013795 (A0A7J8LQX4)

Pathway: chlorophyll degradation (porphyrin-containing compound metabolism) in Gossypium lobatum.
